Arginine biosynthesis - Ochrobactrum sp. MT180101
KEGG pathway ocr00220
Organism: Ochrobactrum sp. MT180101 (Prokaryotes > Bacteria > Alphaproteobacteria > Ochrobactrum)
The steps and any description are KEGG's general ones. This genome's genes are matched to them by orthology.
Class: Metabolism > Amino acid metabolism

Ornithine biosynthesis, glutamate => ornithine (module M00028, complete in this genome):
Step 1: L-Glutamate => N-Acetyl-L-glutamate. Acetyl-CoA + L-Glutamate <=> CoA + N-Acetyl-L-glutamate (R00259, EC 2.3.1.1). Catalysed by glutamate N-acetyltransferase / amino-acid N-acetyltransferase: argJ (HGK82_10965).
Step 2: N-Acetyl-L-glutamate => N-Acetyl-L-glutamate 5-phosphate. ATP + N-Acetyl-L-glutamate <=> ADP + N-Acetyl-L-glutamate 5-phosphate (R02649, EC 2.7.2.8). Catalysed by acetylglutamate kinase: argB (HGK82_09245).
Step 3: N-Acetyl-L-glutamate 5-phosphate => N-Acetyl-L-glutamate 5-semialdehyde. N-Acetyl-L-glutamate 5-semialdehyde + Orthophosphate + NADP+ <=> N-Acetyl-L-glutamate 5-phosphate + NADPH + H+ (R03443, EC 1.2.1.38). Catalysed by N-acetyl-gamma-glutamyl-phosphate reductase: argC (HGK82_03700).
Step 4: N-Acetyl-L-glutamate 5-semialdehyde => N-Acetylornithine. N-Acetylornithine + 2-Oxoglutarate <=> N-Acetyl-L-glutamate 5-semialdehyde + L-Glutamate (R02283, EC 2.6.1.11). Catalysed by acetylornithine/N-succinyldiaminopimelate aminotransferase: HGK82_01245.
Step 5: N-Acetylornithine <=> L-Ornithine. N-Acetylornithine + L-Glutamate <=> L-Ornithine + N-Acetyl-L-glutamate (R02282, EC 2.3.1.35). Catalysed by glutamate N-acetyltransferase / amino-acid N-acetyltransferase: argJ.

Arginine biosynthesis, ornithine => arginine (module M00844, complete in this genome):
Step 1: Carbamoyl phosphate + L-Ornithine => L-Citrulline. Carbamoyl phosphate + L-Ornithine <=> Orthophosphate + L-Citrulline (R01398, EC 2.1.3.3). Catalysed by ornithine carbamoyltransferase: argF (HGK82_01250), argF (HGK82_16535).
Step 2: L-Citrulline + L-Aspartate => N-(L-Arginino)succinate. ATP + L-Citrulline + L-Aspartate <=> AMP + Diphosphate + N-(L-Arginino)succinate (R01954, EC 6.3.4.5). Catalysed by argininosuccinate synthase: HGK82_12830.
Step 3: N-(L-Arginino)succinate => L-Arginine + Fumarate. N-(L-Arginino)succinate <=> Fumarate + L-Arginine (R01086, EC 4.3.2.1). Catalysed by argininosuccinate lyase: argH (HGK82_03790), argH (HGK82_11085), argH (HGK82_16210).

Ornithine-ammonia cycle (module M00978, partly present):
Step 1: Ammonia => L-Glutamine. ATP + L-Glutamate + Ammonia <=> ADP + Orthophosphate + L-Glutamine (R00253, EC 6.3.1.2). Catalysed by glutamine synthetase: glnA (HGK82_05475), HGK82_13940, HGK82_21865, HGK82_22460.
Step 2: L-Glutamine => Carbamoyl phosphate. 2 ATP + L-Glutamine + HCO3- + H2O <=> 2 ADP + Orthophosphate + L-Glutamate + Carbamoyl phosphate (R00575, EC 6.3.5.5). Catalysed by carbamoyl-phosphate synthase large subunit: carB (HGK82_08040); carbamoyl-phosphate synthase small subunit: carA (HGK82_08020).
Step 3: Carbamoyl phosphate => L-Citrulline. Reaction R01398 (argF), as in step 1 of module M00844.
Step 4: L-Citrulline => N-(L-Arginino)succinate. Reaction R01954 (HGK82_12830), as in step 2 of module M00844.
Step 5: N-(L-Arginino)succinate => L-Arginine. Reaction R01086 (argH), as in step 3 of module M00844.
Step 6: L-Arginine => CO2 + Ammonia. Reaction R13308. No gene is listed for this step.

Further reactions:
  L-Arginine => L-Ornithine + Urea. L-Arginine + H2O <=> L-Ornithine + Urea (R00551, EC 3.5.3.1). Catalysed by arginase: rocF (HGK82_08685).
  L-Glutamate <=> Ammonia. L-Glutamate + NAD+ + H2O <=> 2-Oxoglutarate + Ammonia + NADH + H+ (R00243, EC 1.4.1.2). Catalysed by glutamate dehydrogenase: HGK82_10620.
  Ammonia <=> Carbamoyl phosphate. ATP + Ammonia + HCO3- <=> ADP + Carbamoyl phosphate + H2O (R00150, EC 2.7.2.2). Catalysed by carbamate kinase: arcC (HGK82_16530).
  L-Glutamate <=> Ammonia. L-Glutamate + NADP+ + H2O <=> 2-Oxoglutarate + Ammonia + NADPH + H+ (R00248, EC 1.4.1.4). Catalysed by glutamate dehydrogenase (NADP+): HGK82_00550.
  L-Arginine <=> L-Citrulline. L-Arginine + H2O <=> L-Citrulline + Ammonia (R00552, EC 3.5.3.6). Catalysed by arginine deiminase: HGK82_16540.
  L-Glutamine => Ammonia. L-Glutamine + H2O <=> L-Glutamate + Ammonia (R00256, EC 3.5.1.2, 6.3.5.5). Catalysed by carbamoyl-phosphate synthase large subunit: carB; carbamoyl-phosphate synthase small subunit: carA; phosphoribosylformylglycinamidine synthase subunit PurQ / glutaminase: purQ (HGK82_04215).
  Urea => Ammonia + HCO3-. Urea + 2 H2O <=> HCO3- + 2 Ammonia (R13420, EC 3.5.1.5). Catalysed by urease subunit alpha: ureC (HGK82_00950), ureC (HGK82_03925); urease subunit beta: HGK82_00945, HGK82_03920; urease subunit gamma: HGK82_00935, ureA (HGK82_03915).
  2-Oxoglutarate => L-Glutamate. L-Aspartate + 2-Oxoglutarate <=> Oxaloacetate + L-Glutamate (R00355, EC 2.6.1.1). Catalysed by aspartate aminotransferase: HGK82_08075, HGK82_22880.

Compounds on the reference map, across all species:
CO2; Ammonia; L-Glutamate; 2-Oxoglutarate; L-Aspartate; L-Arginine; L-Glutamine; L-Ornithine; Urea; Fumarate; Carbamoyl phosphate; L-Citrulline; N-Acetylornithine; N-Acetyl-L-glutamate; Urea-1-carboxylate; N-Acetyl-L-glutamate 5-semialdehyde; N-(L-Arginino)succinate; N-Acetyl-L-glutamate 5-phosphate; N-Acetyl-L-citrulline; LysW-L-glutamate; LysW-L-glutamyl 5-phosphate; LysW-L-glutamate 5-semialdehyde; LysW-L-ornithine

Modules complete in this genome:
  Ornithine biosynthesis, glutamate => ornithine (M00028)
  Arginine biosynthesis, ornithine => arginine (M00844)

Related pathways:
  Citrate cycle (TCA cycle); Pyrimidine metabolism; Alanine, aspartate and glutamate metabolism; Arginine and proline metabolism; D-Amino acid metabolism; Nitrogen metabolism
